Organism: Brassica napus
Source: MapMan bin assignment (PLAZA 5.0)

Genes assigned to this bin (1):
- A07p33550

MapMan bin: Enzyme classification > EC_6 ligases > EC_6.5 ligase forming phosphoric ester bond
Identifier: 50.6.5
Parent bin: Enzyme classification > EC_6 ligases
